Sphingolipid metabolism - Glutamicibacter mysorens
KEGG pathway gmy00600
Organism: Glutamicibacter mysorens (Prokaryotes > Bacteria > Actinomycetota > Glutamicibacter)
Derived from the reference map by orthology, which does not show that the pathway is active here.
Class: Metabolism > Lipid metabolism

[Reactions]
- Lactosylceramide => Glucosylceramide. Lactosylceramide + H2O <=> Glucosylceramide + D-Galactose (R03355, EC 3.2.1.23). Catalysed by beta-galactosidase: XH9_08915.
- GM4 => Galactosylceramide. Galactosylceramide + N-Acetylneuraminate <=> GM4 + H2O (R04018, EC 3.2.1.18). Catalysed by sialidase-1: XH9_00610.
- GM3 => Lactosylceramide. Lactosylceramide + N-Acetylneuraminate <=> GM3 + H2O (R03491, EC 3.2.1.18). Catalysed by sialidase-1: XH9_00610.
